# Streptomycin biosynthesis - Sporomusa ovata
KEGG pathway sova00521
Organism: Sporomusa ovata (Prokaryotes > Bacteria > other Bacillota > Sporomusa)
Projected from a reference pathway through KEGG orthologs, so not all of it need apply to this organism.
Only part of this genome's gene assignments is listed here.
Class: Metabolism > Biosynthesis of other secondary metabolites

dTDP-L-Rha biosynthesis, Glc-1P => dTDP-L-Rha (module M00793, complete in this genome)
(1) D-Glucose 1-phosphate => dTDP-glucose. dTTP + D-Glucose 1-phosphate <=> Diphosphate + dTDP-glucose (R02328, EC 2.7.7.24). Catalysed by glucose-1-phosphate thymidylyltransferase: rmlA (SOV_40220), rmlA1 (SOV_40670).
(2) dTDP-glucose => dTDP-4-oxo-6-deoxy-D-glucose. dTDP-glucose <=> dTDP-4-oxo-6-deoxy-D-glucose + H2O (R06513, EC 4.2.1.46). Catalysed by dTDP-glucose 4,6-dehydratase: rfbB_1 (SOV_40370), rffG (SOV_40660).
(3) dTDP-4-oxo-6-deoxy-D-glucose <=> dTDP-4-dehydro-beta-L-rhamnose (R06514, EC 5.1.3.13). Catalysed by dTDP-4-dehydrorhamnose 3,5-epimerase: rfbC_1 (SOV_40360), rfbC_2 (SOV_40570).
(4) dTDP-4-dehydro-beta-L-rhamnose => dTDP-L-rhamnose. dTDP-L-rhamnose + NADP+ <=> dTDP-4-dehydro-beta-L-rhamnose + NADPH + H+ (R02777, EC 1.1.1.133). Catalysed by dTDP-4-dehydrorhamnose reductase: rmlD_1 (SOV_40210), rmlD_2 (SOV_47440).

Further reactions
* D-Glucose 1-phosphate <=> D-Glucose 6-phosphate (R08639, EC 5.4.2.2). Catalysed by phosphomannomutase / phosphoglucomutase: algC_2 (SOV_45730).
* D-Glucose 6-phosphate <=> 1D-myo-Inositol 3-phosphate (R07324, EC 5.5.1.4). Catalysed by myo-inositol-1-phosphate synthase: SOV_32810.
* D-Glucose => D-Glucose 6-phosphate. ATP + D-Glucose <=> ADP + D-Glucose 6-phosphate (R00299, EC 2.7.1.1). Catalysed by hexokinase: SOV_37160.

Modules complete in this genome
* dTDP-L-Rha biosynthesis, Glc-1P => dTDP-L-Rha (M00793)
